Glycolysis in Nocardioides albus

Class: Carbohydrate degradation. Proteins placed by automatic annotation (unreviewed entries).

Sub-pathway: D-glyceraldehyde 3-phosphate and glycerone phosphate from D-glucose
Step 2 of 4: glucose-6-phosphate isomerase (EC 5.3.1.9). Genes: pgi (FHS12_002532, A0A7W5A507)
  alpha-D-glucose 6-phosphate = beta-D-fructose 6-phosphate [RHEA:11816]
Step 4 of 4: fructose-bisphosphate aldolase (EC 4.1.2.13). Genes: FHS12_003661 (A0A7W5A6P4)
  beta-D-fructose 1,6-bisphosphate = D-glyceraldehyde 3-phosphate + dihydroxyacetone phosphate [RHEA:14729]

Sub-pathway: D-glyceraldehyde 3-phosphate from glycerone phosphate
Step 1 of 1: triose-phosphate isomerase (EC 5.3.1.1). Genes: tpiA (FHS12_002537, A0A7W5F8X0)
  D-glyceraldehyde 3-phosphate = dihydroxyacetone phosphate [RHEA:18585]

Sub-pathway: pyruvate from D-glyceraldehyde 3-phosphate
Step 2 of 5: phosphoglycerate kinase (EC 2.7.2.3). Genes: pgk (FHS12_002538, A0A7W5F8U1)
  (2R)-3-phosphoglycerate + ATP = (2R)-3-phospho-glyceroyl phosphate + ADP [RHEA:14801]
Step 3 of 5: phosphoglycerate mutase (2,3-diphosphoglycerate-dependent) (EC 5.4.2.11); phosphoglycerate mutase (2,3-diphosphoglycerate-independent) (EC 5.4.2.12). Genes: gpmA (FHS12_004629, A0A7W5A971)
  (2R)-2-phosphoglycerate = (2R)-3-phosphoglycerate [RHEA:15901]
Step 4 of 5: phosphopyruvate hydratase (EC 4.2.1.11). Genes: eno (FHS12_000039, A0A7W5F6N4)
  (2R)-2-phosphoglycerate = phosphoenolpyruvate + H2O [RHEA:10164]
Step 5 of 5: pyruvate kinase (EC 2.7.1.40). Genes: FHS12_002273 (A0A7W5A468)
  pyruvate + ATP = phosphoenolpyruvate + ADP + H(+) [RHEA:18157]
